Isopentenyl diphosphate biosynthesis via DXP pathway in Spirosoma agri

Class: Isoprenoid biosynthesis. Proteins placed by automatic annotation (unreviewed entries).

Sub-pathway: isopentenyl diphosphate from 1-deoxy-D-xylulose 5-phosphate
Step 1 of 6: 1-deoxy-D-xylulose-5-phosphate reductoisomerase (EC 1.1.1.267). Genes: dxr (GK091_16770, A0A6M0ILM5)
  2-C-methyl-D-erythritol 4-phosphate + NADP(+) = 1-deoxy-D-xylulose 5-phosphate + NADPH + H(+) [RHEA:13717]
Step 2 of 6: 2-C-methyl-D-erythritol 4-phosphate cytidylyltransferase (EC 2.7.7.60). Genes: ispD (GK091_06805, A0A6M0IHS3)
  2-C-methyl-D-erythritol 4-phosphate + CTP + H(+) = 4-CDP-2-C-methyl-D-erythritol + diphosphate [RHEA:13429]
Step 3 of 6: 4-(cytidine 5'-diphospho)-2-C-methyl-D-erythritol kinase (EC 2.7.1.148). Genes: ispE (GK091_18270, A0A6M0IKM2)
  4-CDP-2-C-methyl-D-erythritol + ATP = 4-CDP-2-C-methyl-D-erythritol 2-phosphate + ADP + H(+) [RHEA:18437]
Step 4 of 6: 2-C-methyl-D-erythritol 2,4-cyclodiphosphate synthase (EC 4.6.1.12). Genes: ispF (GK091_19620, A0A6M0ILT1)
  4-CDP-2-C-methyl-D-erythritol 2-phosphate = 2-C-methyl-D-erythritol 2,4-cyclic diphosphate + CMP [RHEA:23864]
Step 5 of 6: (E)-4-hydroxy-3-methylbut-2-enyl-diphosphate synthase (flavodoxin) (EC 1.17.7.3); (E)-4-hydroxy-3-methylbut-2-enyl-diphosphate synthase (ferredoxin) (EC 1.17.7.1). Genes: ispG (GK091_10005, A0A6M0IJV7)
  (2E)-4-hydroxy-3-methylbut-2-enyl diphosphate + oxidized [flavodoxin] + H2O + 2 H(+) = 2-C-methyl-D-erythritol 2,4-cyclic diphosphate + reduced [flavodoxin] [RHEA:43604]
  (2E)-4-hydroxy-3-methylbut-2-enyl diphosphate + 2 oxidized [2Fe-2S]-[ferredoxin] + H2O = 2-C-methyl-D-erythritol 2,4-cyclic diphosphate + 2 reduced [2Fe-2S]-[ferredoxin] + H(+) [RHEA:26119]
